Organism: Candidatus Endomicrobiellum trichonymphae. Proteins placed by automatic annotation (unreviewed entries).

Member: phosphoenolpyruvate carboxykinase (GTP) (EC 4.1.1.32). Genes: pckG (TGRD_331, B1GZY5), pckG (ATZ36_00240, A0A1E5IH78)
  oxaloacetate + GTP = phosphoenolpyruvate + GDP + CO2 [RHEA:10388]
Member: glucose-6-phosphate isomerase (EC 5.3.1.9). Genes: pgi (ATZ36_09135, A0A1E5IG88), pgi (ATZ36_16005, A0A1E5IKZ2)
  alpha-D-glucose 6-phosphate = beta-D-fructose 6-phosphate [RHEA:11816]
Member: triose-phosphate isomerase (EC 5.3.1.1). Genes: tpiA (ATZ36_07210, A0A1E5IHC1), tpiA (ATZ36_06730, A0A1E5IHS8), tpiA (ATZ36_07185, A0A1E5IIT3), tpiA (ATZ36_00015, A0A1E5IKB9)
  D-glyceraldehyde 3-phosphate = dihydroxyacetone phosphate [RHEA:18585]

Pathway: gluconeogenesis (carbohydrate biosynthesis) in Candidatus Endomicrobiellum trichonymphae.
